# Alanine, aspartate and glutamate metabolism - Methylotuvimicrobium buryatense
KEGG pathway mbur00250
Organism: Methylotuvimicrobium buryatense (Prokaryotes > Bacteria > other Gammaproteobacteria > Methylotuvimicrobium)
Derived from the reference map by orthology, which does not show that the pathway is active here.
Class: Metabolism > Amino acid metabolism

## Reactions
- Succinate semialdehyde => Succinate. Succinate semialdehyde + NAD+ + H2O <=> Succinate + NADH + H+ (R00713, EC 1.2.1.16). Catalysed by succinate-semialdehyde dehydrogenase / glutarate-semialdehyde dehydrogenase: EQU24_11680, EQU24_21755.
- Succinate semialdehyde => Succinate. Succinate semialdehyde + NADP+ + H2O <=> Succinate + NADPH + H+ (R00714, EC 1.2.1.16, 1.2.1.79). Catalysed by succinate-semialdehyde dehydrogenase / glutarate-semialdehyde dehydrogenase: EQU24_11680, EQU24_21755.
- L-Glutamate <=> Ammonia + 2-Oxoglutarate. L-Glutamate + NAD+ + H2O <=> 2-Oxoglutarate + Ammonia + NADH + H+ (R00243, EC 1.4.1.2). Catalysed by glutamate dehydrogenase: EQU24_10035.
- L-Glutamate <=> Ammonia + 2-Oxoglutarate. L-Glutamate + NADP+ + H2O <=> 2-Oxoglutarate + Ammonia + NADPH + H+ (R00248, EC 1.4.1.13). Catalysed by glutamate synthase (NADPH) large chain: EQU24_05510.
- L-Glutamine + 2-Oxoglutarate => L-Glutamate. 2 L-Glutamate + NADP+ <=> L-Glutamine + 2-Oxoglutarate + NADPH + H+ (R00114, EC 1.4.1.13). Catalysed by glutamate synthase (NADPH) large chain: EQU24_05510.
- L-Glutamate => L-Glutamine. ATP + L-Glutamate + Ammonia <=> ADP + Orthophosphate + L-Glutamine (R00253, EC 6.3.1.2). Catalysed by glutamine synthetase: EQU24_07185.
- L-Glutamine => Ammonia + L-Glutamate. L-Glutamine + H2O <=> L-Glutamate + Ammonia (R00256, EC 6.3.5.5). Catalysed by carbamoyl-phosphate synthase large subunit: carB (EQU24_09485); carbamoyl-phosphate synthase small subunit: carA (EQU24_09480).
- L-Glutamine => Carbamoyl phosphate. 2 ATP + L-Glutamine + HCO3- + H2O <=> 2 ADP + Orthophosphate + L-Glutamate + Carbamoyl phosphate (R00575, EC 6.3.5.5). Catalysed by carbamoyl-phosphate synthase large subunit: carB; carbamoyl-phosphate synthase small subunit: carA.
- L-Glutamine => D-Glucosamine 6-phosphate. L-Glutamine + D-Fructose 6-phosphate <=> L-Glutamate + D-Glucosamine 6-phosphate (R00768, EC 2.6.1.16). Catalysed by glutamine---fructose-6-phosphate transaminase (isomerizing): glmS (EQU24_02275).
- L-Glutamine => 5-Phosphoribosylamine. 5-Phosphoribosylamine + Diphosphate + L-Glutamate <=> L-Glutamine + 5-Phospho-alpha-D-ribose 1-diphosphate + H2O (R01072, EC 2.4.2.14). Catalysed by amidophosphoribosyltransferase: EQU24_13180.
- (S)-1-Pyrroline-5-carboxylate <=> L-Glutamate. (S)-1-Pyrroline-5-carboxylate + NAD+ + 2 H2O <=> L-Glutamate + NADH + H+ (R00707, EC 1.2.1.88). Catalysed by RHH-type transcriptional regulator, proline utilization regulon repressor / proline dehydrogenase / delta 1-pyrroline-5-carboxylate dehydrogenase: putA (EQU24_13885).
- (S)-1-Pyrroline-5-carboxylate <=> L-Glutamate. (S)-1-Pyrroline-5-carboxylate + NADP+ + 2 H2O <=> L-Glutamate + NADPH + H+ (R00708, EC 1.2.1.88). Catalysed by RHH-type transcriptional regulator, proline utilization regulon repressor / proline dehydrogenase / delta 1-pyrroline-5-carboxylate dehydrogenase: putA.
- Pyruvate => L-Alanine. L-Alanine + NAD+ + H2O <=> Pyruvate + Ammonia + NADH + H+ (R00396, EC 1.4.1.1). Catalysed by alanine dehydrogenase: ald (EQU24_19240).
- L-Alanine => Pyruvate. L-Alanine + Glyoxylate <=> Pyruvate + Glycine (R00369, EC 2.6.1.44). Catalysed by alanine-glyoxylate transaminase / serine-glyoxylate transaminase / serine-pyruvate transaminase: EQU24_04625.
- L-Aspartate <=> Oxaloacetate. L-Aspartate + 2-Oxoglutarate <=> Oxaloacetate + L-Glutamate (R00355, EC 2.6.1.1). Catalysed by aspartate aminotransferase: EQU24_07340.
- L-Aspartate => Oxaloacetate. L-Aspartate + H2O + Oxygen <=> Oxaloacetate + Ammonia + Hydrogen peroxide (R00357, EC 1.4.3.16). Catalysed by L-aspartate oxidase: EQU24_02875.
- L-Aspartate <=> L-Asparagine. ATP + L-Aspartate + L-Glutamine + H2O <=> AMP + Diphosphate + L-Asparagine + L-Glutamate (R00578, EC 6.3.5.4). Catalysed by asparagine synthase (glutamine-hydrolysing): EQU24_06815, EQU24_06945, EQU24_11410.
- L-Aspartate => N6-(1,2-Dicarboxyethyl)-AMP. GTP + IMP + L-Aspartate <=> GDP + Orthophosphate + N6-(1,2-Dicarboxyethyl)-AMP (R01135, EC 6.3.4.4). Catalysed by adenylosuccinate synthase: EQU24_15175.
- N6-(1,2-Dicarboxyethyl)-AMP => Fumarate. N6-(1,2-Dicarboxyethyl)-AMP <=> Fumarate + AMP (R01083, EC 4.3.2.2). Catalysed by adenylosuccinate lyase: EQU24_14865.
- L-Aspartate => N-Carbamoyl-L-aspartate. Carbamoyl phosphate + L-Aspartate <=> Orthophosphate + N-Carbamoyl-L-aspartate (R01397, EC 2.1.3.2). Catalysed by aspartate carbamoyltransferase catalytic subunit: EQU24_21050.
- L-Aspartate => N-(L-Arginino)succinate. ATP + L-Citrulline + L-Aspartate <=> AMP + Diphosphate + N-(L-Arginino)succinate (R01954, EC 6.3.4.5). Catalysed by argininosuccinate synthase: EQU24_12105.
- N-(L-Arginino)succinate => Fumarate. N-(L-Arginino)succinate <=> Fumarate + L-Arginine (R01086, EC 4.3.2.1). Catalysed by argininosuccinate lyase: argH (EQU24_15265).
